One subsystem of EMBL GEMs Prauserella rugosa NRRL B 2295, a genome-scale metabolic model of Prauserella rugosa NRRL B 2295: 3 reactions and 4 genes.
The model file names no subsystems; reactions are grouped by the subsystem or pathway that their identifiers have in BiGG, VMH, KEGG or MetaCyc, so a group may be only a fragment of its pathway.

- NAD+ + R R 2 3 Butanediol ⇌ H+ + NADH + R Acetoin in the cytosol. R R  butanediol dehydrogenase (EC 1.1.1.4), encoded by WP_030534223.1.
- NAD+ + R Acetoin → H+ + NADH + Diacetyl in the cytosol. Acetoin dehydrogenase (EC 1.1.1.303), encoded by WP_030534581.1.
- CO2 + H2O ⇌ H+ + Bicarbonate in the cytosol. HCO3 equilibration reaction (EC 4.2.1.1), encoded by WP_030532248.1 or WP_051757517.1 (can also be spontaneous).

Subsystem: Butanoate metabolism